A KEGG organism pathway
Organism: Dasypus novemcinctus (nine-banded armadillo) (Eukaryotes > Animals > Mammals > other Eutheria)
Derived from the reference map by orthology, which does not show that the pathway is active here.

Interactions and regulation (reference wiring, genes placed by orthology):
- Key: -> activation, -| inhibition, => induced expression, =| repressed expression, --- binding, -+- dissociation, ..> indirect effect, -/- lost interaction, ... state change.
- ITPR1/ITPR3 is linked to NOS1 and CALML4 group (CALML4, CALM2, CALM1, CALM3, 101430299 [CALM], 101437415 [CALM], 105744587 [CALM]) via Calcium cation
- CALML4 group -> CAMK2G group (CAMK2G, CAMK2D, CAMK2A, CAMK2B)
- CAMK2G group -> NOS1 (phosphorylation)
- CAMK2G group -> MAPK1/MAPK3 (indirect effect)
- NOS1 is linked to MAPK1/MAPK3 and RASD1 via Nitric oxide
- NOS1 --- 101444905 [NOS1AP]
- 101444905 [NOS1AP] --- RASD1
- RASD1 -> GNAI2 group (GNAI2, GNAI3, GNAI1, GNAO1, GNB1, GNB2, GNB3, GNB4, GNB5, GNG2, GNG3, GNG4, GNG5, GNG7, GNG8, GNG10, GNG11, GNG12, GNG13, GNGT1, 111760787 [GNG2])
- GNAI2 group -> MAPK1/MAPK3 (indirect effect)
- MAPK1/MAPK3 -> RPS6KA5 (phosphorylation)
- RPS6KA5 -> CREB1 (phosphorylation)
- CREB1 => PER1/PER2/PER3; FOS
- RYR1/RYR3 is linked to NOS1 and CALML4 group via Calcium cation
- L-Glutamate is linked to GRIA1 group (GRIA1, GRIA2, GRIA3, GRIA4) and GRIN2A/GRIN2B/GRIN2C (relation type not given)
- GRIN2A/GRIN2B/GRIN2C is linked to NOS1 and CALML4 group via Calcium cation
- GRIN2A/GRIN2B/GRIN2C -> CACNA1G/CACNA1I (indirect effect)
- CACNA1G/CACNA1I is linked to NOS1 and CALML4 group via Calcium cation
- GRIA1 group -> GRIN2A/GRIN2B/GRIN2C (indirect effect)
- GRIN2A/GRIN2B/GRIN2C -> CACNA1C/CACNA1D (indirect effect)
- CACNA1C/CACNA1D is linked to CALML4 group and NOS1 via Calcium cation
- NOS1 is linked to GUCY1A1 group (GUCY1A1, GUCY1A2, GUCY1B1, 101424080 [GUCY1B]) via Nitric oxide
- GUCY1A1 group is linked to PRKG1/PRKG2 via 3',5'-Cyclic GMP
- PRKG1/PRKG2 -> CREB1 (indirect effect)
- ADCYAP1 -> ADCYAP1R1
- ADCYAP1R1 -> GNB1 group (GNB1, GNB2, GNB3, GNB4, GNB5, GNG2, GNG3, GNG4, GNG5, GNG7, GNG8, GNG10, GNG11, GNG12, GNG13, GNGT1, 101428152 [GNAS], 111760787 [GNG2])
- GNB1 group -> ADCY1 group (ADCY1, ADCY3, ADCY4, ADCY5, ADCY6, ADCY7, ADCY8, ADCY9, ADCY10, 101416433 [ADCY10])
- ADCY1 group is linked to PRKACB/PRKACA/101413809 [PKA] via 3',5'-Cyclic AMP
- PRKACB/PRKACA/101413809 [PKA] -> CREB1 (phosphorylation)
- PRKACB/PRKACA/101413809 [PKA] -> RPS6KA5 (indirect effect)
- ADCYAP1R1 -> 101428152 [GNAS]
- 101428152 [GNAS] -> ADCY1 group
- 101428152 [GNAS] -+- GNB2 group (GNB1, GNB2, GNB3, GNB4, GNB5, GNG2, GNG3, GNG4, GNG5, GNG7, GNG8, GNG10, GNG11, GNG12, GNG13, GNGT1, 111760787 [GNG2])
- GNB2 group -> MAPK1/MAPK3 (indirect effect)
- RASD1 -| GNB2 group; PRKACB/PRKACA/101413809 [PKA] (indirect effect)
- GNAI3 group (GNAI2, GNAI3, GNAI1, GNB1, GNB2, GNB3, GNB4, GNB5, GNG2, GNG3, GNG4, GNG5, GNG7, GNG8, GNG10, GNG11, GNG12, GNG13, GNGT1, 111760787 [GNG2]) -| ADCY1 group
- GNAI3 group -> KCNJ3 group (KCNJ3, KCNJ6, KCNJ9, KCNJ5)
- GNA11 group (GNA11, GNB1, GNB2, GNB3, GNB4, GNB5, GNG2, GNG3, GNG4, GNG5, GNG7, GNG8, GNG10, GNG11, GNG12, GNG13, GNGT1, 101411610 [GNAQ], 111760787 [GNG2]) -> PLCB3 group (PLCB3, PLCB4, PLCB1, PLCB2)
- PLCB3 group is linked to PRKCA/PRKCB/PRKCG via Diacylglycerol

Genes:
- CALML4 (101412843): calmodulin-like protein 4 isoform X2 [K02183]
- CALM2 (101416595): calmodulin-2 [K02183]
- CALM1 (101417995): calmodulin-1 [K02183]
- CALM3 (101426965): calmodulin-3 [K02183]
- 101430299: calmodulin-like [K02183]
- 101437415: calmodulin-like protein 3 [K02183]
- 105744587: calmodulin-like [K02183]
- PER2 (101423767): period circadian protein homolog 2 [K02633]
- PRKCA (101447838): protein kinase C alpha type isoform X1 [K02677; EC 2.7.11.13]
- 101413809: cAMP-dependent protein kinase type 2 [K04345; EC 2.7.11.11]
- PRKACB (101423692): LOW QUALITY PROTEIN: cAMP-dependent protein kinase catalytic subunit beta [K04345; EC 2.7.11.11]
- PRKACA (101445596): uncharacterized protein LOC101445596 [K04345; EC 2.7.11.11]
- GNG12 (101419849): guanine nucleotide-binding protein G(I)/G(S)/G(O) subunit gamma-12 [K04347]
- MAPK1 (101430570): mitogen-activated protein kinase 1 [K04371; EC 2.7.11.24]
- MAPK3 (101435742): mitogen-activated protein kinase 3 [K04371; EC 2.7.11.24]
- FOS (101431782): proto-oncogene c-Fos [K04379]
- RPS6KA5 (101418890): ribosomal protein S6 kinase alpha-5 [K04445; EC 2.7.11.1]
- CAMK2G (101427403): calcium/calmodulin-dependent protein kinase type II subunit gamma [K04515; EC 2.7.11.17]
- CAMK2D (101438745): calcium/calmodulin-dependent protein kinase type II subunit delta isoform X4 [K04515; EC 2.7.11.17]
- CAMK2A (101442429): calcium/calmodulin-dependent protein kinase type II subunit alpha isoform X2 [K04515; EC 2.7.11.17]
- CAMK2B (101445683): LOW QUALITY PROTEIN: calcium/calmodulin-dependent protein kinase type II subunit beta [K04515; EC 2.7.11.17]
- GNAO1 (101423121): guanine nucleotide-binding protein G(o) subunit alpha isoform X1 [K04534]
- GNB1 (101420741): guanine nucleotide-binding protein G(I)/G(S)/G(T) subunit beta-1 [K04536]
- GNB2 (101426538): guanine nucleotide-binding protein G(I)/G(S)/G(T) subunit beta-2 [K04537]
- GNB4 (101440883): guanine nucleotide-binding protein subunit beta-4 [K04538]
- GNB5 (101413194): guanine nucleotide-binding protein subunit beta-5 [K04539]
- GNG3 (101442978): guanine nucleotide-binding protein G(I)/G(S)/G(O) subunit gamma-3 [K04540]
- GNG4 (101428860): guanine nucleotide-binding protein G(I)/G(S)/G(O) subunit gamma-4 [K04541]
- GNG5 (111764630): guanine nucleotide-binding protein G(I)/G(S)/G(O) subunit gamma-5 [K04542]
- GNG7 (101431326): guanine nucleotide-binding protein G(I)/G(S)/G(O) subunit gamma-7 [K04543]
- GNG8 (111763551): guanine nucleotide-binding protein G(I)/G(S)/G(O) subunit gamma-8 [K04544]
- GNG10 (111764136): guanine nucleotide-binding protein G(I)/G(S)/G(O) subunit gamma-10 [K04545]
- GNG11 (101413770): guanine nucleotide-binding protein G(I)/G(S)/G(O) subunit gamma-11 [K04546]
- GNG13 (101427206): guanine nucleotide-binding protein G(I)/G(S)/G(O) subunit gamma-13 [K04547]
- GNGT1 (101414215): guanine nucleotide-binding protein G(T) subunit gamma-T1 [K04548]
- ADCYAP1R1 (101437293): pituitary adenylate cyclase-activating polypeptide type I receptor isoform X1 [K04587]
- GNAI2 (101426647): guanine nucleotide-binding protein G(i) subunit alpha-2 isoform X1 [K04630]
- GNAI3 (101441349): guanine nucleotide-binding protein G(k) subunit alpha [K04630]
- GNAI1 (101447951): guanine nucleotide-binding protein G(i) subunit alpha-1 isoform X2 [K04630]
- 101428152: guanine nucleotide-binding protein G(s) subunit alpha [K04632]
- 101411610: guanine nucleotide-binding protein G(q) subunit alpha [K04634]
- GNA11 (111765858): guanine nucleotide-binding protein G(q) subunit alpha [K04634]
- CACNA1C (101431301): voltage-dependent L-type calcium channel subunit alpha-1C isoform X9 [K04850]
- CACNA1D (101418484): LOW QUALITY PROTEIN: voltage-dependent L-type calcium channel subunit alpha-1D [K04851]
- CACNA1G (101427617): LOW QUALITY PROTEIN: voltage-dependent T-type calcium channel subunit alpha-1G [K04854]
- CACNA1I (101424505): voltage-dependent T-type calcium channel subunit alpha-1I [K04856]
- ITPR1 (101429543): inositol 1,4,5-trisphosphate receptor type 1 [K04958]
- ITPR3 (101425999): inositol 1,4,5-trisphosphate receptor type 3 [K04960]
- RYR1 (101431584): LOW QUALITY PROTEIN: ryanodine receptor 1 [K04961]
- RYR3 (101445731): LOW QUALITY PROTEIN: ryanodine receptor 3 [K04963]
- KCNJ3 (101424669): G protein-activated inward rectifier potassium channel 1 isoform X1 [K04997]
- KCNJ5 (101428251): G protein-activated inward rectifier potassium channel 4 [K04999]
- KCNJ6 (101424635): G protein-activated inward rectifier potassium channel 2 [K05000]
- KCNJ9 (101447591): G protein-activated inward rectifier potassium channel 3 [K05002]
- GRIA1 (101432953): glutamate receptor 1 [K05197]
- GRIA2 (101435246): glutamate receptor 2 isoform X7 [K05198]
- GRIA3 (101430250): glutamate receptor 3 isoform X1 [K05199]
- GRIA4 (101419875): glutamate receptor 4 isoform X1 [K05200]
- GRIN2A (101413339): glutamate receptor ionotropic, NMDA 2A [K05209]
- GRIN2B (101435311): glutamate receptor ionotropic, NMDA 2B [K05210]
- GRIN2C (101427610): LOW QUALITY PROTEIN: glutamate receptor ionotropic, NMDA 2C [K05211]
- ADCYAP1 (101444293): pituitary adenylate cyclase-activating polypeptide [K05262]
- PLCB3 (101413654): 1-phosphatidylinositol 4,5-bisphosphate phosphodiesterase beta-3 isoform X2 [K05858; EC 3.1.4.11]
- PLCB4 (101419878): LOW QUALITY PROTEIN: 1-phosphatidylinositol 4,5-bisphosphate phosphodiesterase beta-4 [K05858; EC 3.1.4.11]
- PLCB1 (101420315): 1-phosphatidylinositol 4,5-bisphosphate phosphodiesterase beta-1 isoform X1 [K05858; EC 3.1.4.11]
- PLCB2 (101427179): 1-phosphatidylinositol 4,5-bisphosphate phosphodiesterase beta-2 isoform X2 [K05858; EC 3.1.4.11]
- CREB1 (101434860): cyclic AMP-responsive element-binding protein 1 [K05870]
- PRKG1 (101417452): cGMP-dependent protein kinase 1 [K07376; EC 2.7.11.12]
- GNB3 (101410636): guanine nucleotide-binding protein G(I)/G(S)/G(T) subunit beta-3 [K07825]
- GNG2 (101413297): guanine nucleotide-binding protein G(I)/G(S)/G(O) subunit gamma-2 [K07826]
- 111760787: guanine nucleotide-binding protein G(I)/G(S)/G(O) subunit gamma-2 [K07826]
- RASD1 (101418111): RAS, dexamethasone-induced Ras-related protein 1 [K07843]
- ADCY1 (101411559): adenylate cyclase type 1 [K08041; EC 4.6.1.1]
- ADCY3 (101411573): adenylate cyclase type 3 [K08043; EC 4.6.1.1]
- ADCY4 (101419332): adenylate cyclase type 4 [K08044; EC 4.6.1.1]
- ADCY5 (101417345): adenylate cyclase type 5 [K08045; EC 4.6.1.1]
- ADCY6 (101442950): adenylate cyclase type 6 [K08046; EC 4.6.1.1]
- ADCY7 (101427927): LOW QUALITY PROTEIN: adenylate cyclase type 7 [K08047; EC 4.6.1.1]
- ADCY8 (101422732): adenylate cyclase 8 [K08048; EC 4.6.1.1]
- ADCY9 (101442901): adenylate cyclase type 9 [K08049; EC 4.6.1.1]
- 101416433: adenylate cyclase 10 [K11265; EC 4.6.1.1]
- ADCY10 (101421718): adenylate cyclase type 10 [K11265; EC 4.6.1.1]
- GUCY1A1 (101415948): guanylate cyclase soluble subunit alpha-3 [K12318; EC 4.6.1.2]
- GUCY1A2 (101422668): guanylate cyclase soluble subunit alpha-2 [K12318; EC 4.6.1.2]
- GUCY1B1 (101417247): guanylate cyclase soluble subunit beta-1 isoform X1 [K12319; EC 4.6.1.2]
- 101424080: guanylate cyclase soluble subunit beta-2-like [K12319; EC 4.6.1.2]
- NOS1 (101411311): nitric oxide synthase, brain [K13240; EC 1.14.13.39]
- 101444905: carboxyl-terminal PDZ ligand of neuronal nitric oxide synthase protein isoform X4 [K16513]
- PRKG2 (101439805): cGMP-dependent protein kinase 2 [K19477; EC 2.7.11.12]
- PRKCB (101421680): protein kinase C beta type isoform X1 [K19662; EC 2.7.11.13]
- PRKCG (101447351): protein kinase C gamma type isoform X1 [K19663; EC 2.7.11.13]
- PER1 (101431400): period circadian protein homolog 1 isoform X1 [K21944]
- PER3 (101418430): period circadian protein homolog 3 [K21945]

Name of this pathway: Circadian entrainment - Dasypus novemcinctus (nine-banded armadillo)
KEGG pathway dnm04713
Class: Organismal Systems > Environmental adaptation
